Organism: Colletotrichum higginsianum IMI 349063. Proteins placed by automatic annotation (unreviewed entries).

Member: nitrite reductase [NAD(P)H] (EC 1.7.1.4); nitrite reductase (NADH) (EC 1.7.1.15). Genes: CH63R_08030 (A0A1B7YBB7)
  NH4(+) + 3 NAD(+) + 2 H2O = nitrite + 3 NADH + 5 H(+) [RHEA:24628]
  NH4(+) + 3 NADP(+) + 2 H2O = nitrite + 3 NADPH + 5 H(+) [RHEA:24632]

Pathway: nitrate reduction (assimilation) (nitrogen metabolism) in Colletotrichum higginsianum IMI 349063.
